Steroid degradation - Fervidibacillus albus
KEGG pathway faf00984
Organism: Fervidibacillus albus (Prokaryotes > Bacteria > Bacilli > Fervidibacillus)
Derived from the reference map by orthology, which does not show that the pathway is active here.
Only part of this genome's gene assignments is listed here.
Class: Metabolism > Xenobiotics biodegradation and metabolism

## Reactions
3-[(3aS,4S,5R,7aS)-5-Hydroxy-7a-methyl-1-oxooctahydro-1H-inden-4-yl]-3-oxopropanoyl-CoA => Acetyl-CoA + (3aS,4S,5R,7aS)-5-Hydroxy-7a-methyl-1-oxooctahydro-1H-indene-4-carboxyl-CoA. 3-[(3aS,4S,5R,7aS)-5-Hydroxy-7a-methyl-1-oxooctahydro-1H-inden-4-yl]-3-oxopropanoyl-CoA + CoA <=> (3aS,4S,5R,7aS)-5-Hydroxy-7a-methyl-1-oxooctahydro-1H-indene-4-carboxyl-CoA + Acetyl-CoA (R13479, EC 2.3.1.16). Catalysed by acetyl-CoA acyltransferase: OE104_00685.
9-Carboxy-6-methyl-3,7-dioxononanoyl-CoA => Acetyl-CoA + 7-Carboxy-4-methyl-5-oxoheptanoyl-CoA. 9-Carboxy-6-methyl-3,7-dioxononanoyl-CoA + CoA <=> 7-Carboxy-4-methyl-5-oxoheptanoyl-CoA + Acetyl-CoA (R13483, EC 2.3.1.16). Catalysed by acetyl-CoA acyltransferase: OE104_00685.
3,24-Dioxocholest-4-en-26-oyl-CoA => Propanoyl-CoA + 3-Oxochol-4-en-24-oyl-CoA. 3,24-Dioxocholest-4-en-26-oyl-CoA + CoA <=> 3-Oxochol-4-en-24-oyl-CoA + Propanoyl-CoA (R13467, EC 2.3.1.16). Catalysed by acetyl-CoA acyltransferase: OE104_00685.
3,22-Dioxochol-4-en-24-oyl-CoA => Acetyl-CoA + 3-Oxopregnene-20-carboxyl-CoA. 3,22-Dioxochol-4-en-24-oyl-CoA + CoA <=> 3-Oxopregnene-20-carboxyl-CoA + Acetyl-CoA (R13471, EC 2.3.1.16). Catalysed by acetyl-CoA acyltransferase: OE104_00685.
